Organism: Vibrio cholerae O1 biovar El Tor N16961, genome GCF_000006745.1 (Gammaproteobacteria); 20 of 26 orthologous groups of one pathway present.

- AlaS, Alanyl-tRNA synthetase (COG0013; EC 6.1.1.7): VC_RS02765 (WP_000481017.1, 860 aa)
- AsnS, Aspartyl/asparaginyl-tRNA synthetase (COG0017; EC 6.1.1.22): VC_RS06320 (WP_000220370.1, 466 aa)
- ArgS, Arginyl-tRNA synthetase (COG0018; EC 6.1.1.19): VC_RS09990 (WP_001025289.1, 577 aa)
- AspS, Aspartyl-tRNA synthetase (COG0173; EC 6.1.1.12): VC_RS05715 (WP_001256500.1, 591 aa)
- CysS, Cysteinyl-tRNA synthetase (COG0215; EC 6.1.1.16): VC_RS08915 (WP_000913180.1, 459 aa)
- GlyS, Glycyl-tRNA synthetase beta subunit (COG0751; EC 6.1.1.14): VC_RS00085 (WP_001040221.1, 688 aa)
- GlyQ, Glycyl-tRNA synthetase alpha subunit (COG0752; EC 6.1.1.14): VC_RS00090 (WP_001174901.1, 305 aa)
- HisS, Histidyl-tRNA synthetase (COG0124; EC 6.1.1.21): VC_RS03810 (WP_001140461.1, 422 aa)
- IleS, Isoleucyl-tRNA synthetase (COG0060; EC 6.1.1.5): VC_RS03445 (WP_000006088.1, 949 aa)
- LeuS, Leucyl-tRNA synthetase (COG0495; EC 6.1.1.4): VC_RS04735 (WP_001157864.1, 858 aa)
- LysU, Lysyl-tRNA synthetase (class II) (COG1190; EC 6.1.1.6): VC_RS03365 (WP_000128764.1, 510 aa)
- MetG, Methionyl-tRNA synthetase (COG0143; EC 6.1.1.10): VC_RS05095 (WP_001262543.1, 683 aa)
- PheS, Phenylalanyl-tRNA synthetase alpha subunit (COG0016; EC 6.1.1.20): VC_RS05985 (WP_001164219.1, 327 aa)
- PheT, Phenylalanyl-tRNA synthetase beta subunit (COG0072; EC 6.1.1.20): VC_RS05990 (WP_000672448.1, 795 aa)
- ProS, Prolyl-tRNA synthetase (COG0442; EC 6.1.1.15): VC_RS04345 (WP_001260664.1, 571 aa)
- SerS, Seryl-tRNA synthetase (COG0172; EC 6.1.1.11): VC_RS05445 (WP_000887349.1, 435 aa)
- TrpS, Tryptophanyl-tRNA synthetase (COG0180; EC 6.1.1.2): VC_RS12650 (WP_000042615.1, 338 aa)
- TyrS, Tyrosyl-tRNA synthetase (COG0162; EC 6.1.1.1): VC_RS02385 (WP_001088155.1, 426 aa), VC_RS03190 (WP_000146472.1, 395 aa)
- ThrS, Threonyl-tRNA synthetase (COG0441; EC 6.1.1.3): VC_RS14700 (WP_001121779.1, 642 aa)
- ValS, Valyl-tRNA synthetase (COG0525; EC 6.1.1.9): VC_RS12085 (WP_000416450.1, 953 aa)
Not found in this genome: GatA (COG0154), GatB (COG0064), GatC (COG0721), GRS1 (COG0423), LysS (COG1384), SepRS (COG2024)

Pathway or system: Aminoacyl-tRNA synthetases.
